# Cellular respiration > glycolysis > cytosolic glycolysis > phosphoglycerate kinase

Organism: Sorghum bicolor
Source: MapMan bin assignment (PLAZA 5.0)

Genes assigned to this bin (2):
- LOC110431217 (phosphoglycerate kinase, cytosolic)
- LOC110435132 (phosphoglycerate kinase, cytosolic-like)

Identifier: 2.1.1.5
Parent bin: Cellular respiration > glycolysis > cytosolic glycolysis
